Organism: Homo sapiens

Predicted complexes listed under this subunit:
[this subunit], TECTA [hu.MAP3]
[this subunit], ZIC2, NAGK [hu.MAP3]
[this subunit], TECTA, ZIC2 [hu.MAP3]
[this subunit], CCNL2 [hu.MAP, hu.MAP2]
[this subunit], ZIC2, TTC23, NAGK [hu.MAP3]
[this subunit], FAM107A, MN1, LMO3 [hu.MAP3]
[this subunit], ZIC2, HOXC9, RAI1, NAGK [hu.MAP3]
[this subunit], ZIC2, TTC23, RAI1, NAGK [hu.MAP3]
[this subunit], ZIC2, HOXC9, TTC23, RAI1, NAGK [hu.MAP3]

Subunit: ZBTB43